Triacylglycerol biosynthesis in Geotrypetes seraphini

Class: Glycerolipid metabolism. Proteins placed by automatic annotation (unreviewed entries).

Member: diacylglycerol O-acyltransferase (EC 2.3.1.20); retinol O-fatty-acyltransferase (EC 2.3.1.76). Genes: DGAT2 (A0A6P8RKY1)
  an acyl-CoA + a 1,2-diacyl-sn-glycerol = a triacyl-sn-glycerol + CoA [RHEA:10868]
  1-(9Z-octadecenoyl)-glycerol + (9Z)-octadecenoyl-CoA = 1,2-di-(9Z-octadecenoyl)-glycerol + CoA [RHEA:37915]
  1,2-di-(9Z-octadecenoyl)-sn-glycerol + (9Z)-octadecenoyl-CoA = 1,2,3-tri-(9Z-octadecenoyl)-glycerol + CoA [RHEA:38219]
  1-O-(9Z-octadecenyl)-glycerol + (9Z)-octadecenoyl-CoA = 1-O-(9Z-octadecyl)-3-(9Z-octadecenoyl)-glycerol + CoA [RHEA:55340]
  all-trans-retinol + hexadecanoyl-CoA = all-trans-retinyl hexadecanoate + CoA [RHEA:38175]
  2-(9Z-octadecenoyl)-glycerol + hexadecanoyl-CoA = 1-hexadecanoyl-2-(9Z-octadecenoyl)-sn-glycerol + CoA [RHEA:38071]
  2-(9Z-octadecenoyl)-glycerol + (9Z)-octadecenoyl-CoA = 1,2-di-(9Z-octadecenoyl)-sn-glycerol + CoA [RHEA:37911]
  1,3-di-(9Z-octadecenoyl)-glycerol + (9Z)-octadecenoyl-CoA = 1,2,3-tri-(9Z-octadecenoyl)-glycerol + CoA [RHEA:38435]
  2,3-di-(9Z)-octadecenoyl-sn-glycerol + (9Z)-octadecenoyl-CoA = 1,2,3-tri-(9Z-octadecenoyl)-glycerol + CoA [RHEA:38439]
  all-trans-retinol + an acyl-CoA = an all-trans-retinyl ester + CoA [RHEA:11488]
  1,2-di-(9Z-octadecenoyl)-sn-glycerol + hexadecanoyl-CoA = 1,2-di-(9Z)-octadecenoyl-3-hexadecanoyl-sn-glycerol + CoA [RHEA:38163]
Member: 2-acylglycerol O-acyltransferase (EC 2.3.1.22). Genes: MOGAT1 (A0A6P8SB44)
  a 2-acylglycerol + an acyl-CoA = a 1,2-diacylglycerol + CoA [RHEA:16741]
  a 2-acylglycerol + an acyl-CoA = a 1,2-diacyl-sn-glycerol + CoA [RHEA:32947]
  a 2-acylglycerol + an acyl-CoA = a 2,3-diacyl-sn-glycerol + CoA [RHEA:38467]
  a 1-acylglycerol + an acyl-CoA = a 1,3-diacylglycerol + CoA [RHEA:77571]
  a 1-acylglycerol + an acyl-CoA = a 1,2-diacylglycerol + CoA [RHEA:39943]
  a 3-acyl-sn-glycerol + an acyl-CoA = a 1,3-diacyl-sn-glycerol + CoA [RHEA:77555]
  a 1-acyl-sn-glycerol + an acyl-CoA = a 1,3-diacyl-sn-glycerol + CoA [RHEA:77559]
Other members. Genes: LOC117350500 (A0A6P8NW94), MOGAT3 (A0A6P8Q0V6), MOGAT2 (A0A6P8R4N5), LOC117366878 (A0A6P8S969)
